# N-Glycan biosynthesis - Empidonax traillii (willow flycatcher)
KEGG pathway etl00510
Organism: Empidonax traillii (willow flycatcher) (Eukaryotes > Animals > Birds > Passeriformes)
Derived from the reference map by orthology, which does not show that the pathway is active here.
Class: Metabolism > Glycan biosynthesis and metabolism

N-glycan precursor biosynthesis (module M00055, complete in this genome)
1) Dolichyl phosphate => N-Acetyl-D-glucosaminyldiphosphodolichol. UDP-N-acetyl-alpha-D-glucosamine + Dolichyl phosphate <=> UMP + N-Acetyl-D-glucosaminyldiphosphodolichol (R05969, EC 2.7.8.15). Catalysed by UDP-N-acetylglucosamine--dolichyl-phosphate N-acetylglucosaminephosphotransferase: DPAGT1 (114056324).
2) N-Acetyl-D-glucosaminyldiphosphodolichol => N,N'-Chitobiosyldiphosphodolichol. UDP-N-acetyl-D-glucosamine + N-Acetyl-D-glucosaminyldiphosphodolichol <=> UDP + N,N'-Chitobiosyldiphosphodolichol (R05970, EC 2.4.1.141). Catalysed by beta-1,4-N-acetylglucosaminyltransferase: ALG13 (114062089); beta-1,4-N-acetylglucosaminyltransferase: ALG14 (114055615).
3) N,N'-Chitobiosyldiphosphodolichol => (GlcNAc)2 (Man)1 (PP-Dol)1. GDP-D-mannose + N,N'-Chitobiosyldiphosphodolichol <=> GDP + G00003 (R05972, EC 2.4.1.142). Catalysed by beta-1,4-mannosyltransferase: ALG1 (114060236).
4) (GlcNAc)2 (Man)1 (PP-Dol)1 => (GlcNAc)2 (Man)2 (PP-Dol)1. GDP-D-mannose + G00003 <=> GDP + G00004 (R05973, EC 2.4.1.132). Catalysed by alpha-1,3/alpha-1,6-mannosyltransferase: ALG2 (114058961).
5) (GlcNAc)2 (Man)2 (PP-Dol)1 => (GlcNAc)2 (Man)3 (PP-Dol)1. GDP-D-mannose + G00004 <=> GDP + G00005 (R06238, EC 2.4.1.257). Catalysed by alpha-1,3/alpha-1,6-mannosyltransferase: ALG2.
6) (GlcNAc)2 (Man)3 (PP-Dol)1 => (GlcNAc)2 (Man)4 (PP-Dol)1. G00005 + GDP-D-mannose <=> G10526 + GDP (R06127, EC 2.4.1.131). Catalysed by alpha-1,2-mannosyltransferase: ALG11 (114059566).
7) (GlcNAc)2 (Man)4 (PP-Dol)1 => (GlcNAc)2 (Man)5 (PP-Dol)1. G10526 + GDP-D-mannose <=> G00006 + GDP (R06128, EC 2.4.1.131). Catalysed by alpha-1,2-mannosyltransferase: ALG11.
8) (GlcNAc)2 (Man)5 (PP-Dol)1 => (GlcNAc)2 (Man)6 (PP-Dol)1. Dolichyl phosphate D-mannose + G00006 <=> Dolichyl phosphate + G10595 (R06258, EC 2.4.1.258). Catalysed by alpha-1,3-mannosyltransferase: ALG3 (114060771).
9) (GlcNAc)2 (Man)6 (PP-Dol)1 => (GlcNAc)2 (Man)7 (PP-Dol)1. Dolichyl phosphate D-mannose + G10595 <=> Dolichyl phosphate + G10596 (R06259, EC 2.4.1.259). Catalysed by alpha-1,2-mannosyltransferase: ALG9 (114067828).
10) (GlcNAc)2 (Man)7 (PP-Dol)1 => (GlcNAc)2 (Man)8 (PP-Dol)1. Dolichyl phosphate D-mannose + G10596 <=> Dolichyl phosphate + G10597 (R06260, EC 2.4.1.260). Catalysed by alpha-1,6-mannosyltransferase: ALG12 (114060230).
11) (GlcNAc)2 (Man)8 (PP-Dol)1 => (GlcNAc)2 (Man)9 (PP-Dol)1. Dolichyl phosphate D-mannose + G10597 <=> Dolichyl phosphate + G00007 (R06261, EC 2.4.1.261). Catalysed by alpha-1,2-mannosyltransferase: ALG9.
12) From the substrate of step 1: Dolichyl phosphate => Dolichyl beta-D-glucosyl phosphate. UDP-glucose + Dolichyl phosphate <=> UDP + Dolichyl beta-D-glucosyl phosphate (R01005, EC 2.4.1.117). Catalysed by dolichyl-phosphate beta-glucosyltransferase: 114056070, ALG5 (114060970).
13) Dolichyl beta-D-glucosyl phosphate + (GlcNAc)2 (Man)9 (PP-Dol)1 => (Glc)1 (GlcNAc)2 (Man)9 (PP-Dol)1. Dolichyl D-glucosyl phosphate + G00007 <=> Dolichyl phosphate + G10598 (R06262, EC 2.4.1.267). Catalysed by alpha-1,3-glucosyltransferase: ALG6 (114057174).
14) (Glc)1 (GlcNAc)2 (Man)9 (PP-Dol)1 => (Glc)2 (GlcNAc)2 (Man)9 (PP-Dol)1. Dolichyl D-glucosyl phosphate + G10598 <=> Dolichyl phosphate + G10599 (R06263, EC 2.4.1.265). Catalysed by alpha-1,3-glucosyltransferase: ALG8 (114071680).
15) (Glc)2 (GlcNAc)2 (Man)9 (PP-Dol)1 => (Glc)3 (GlcNAc)2 (Man)9 (PP-Dol)1. Dolichyl D-glucosyl phosphate + G10599 <=> Dolichyl phosphate + G00008 (R06264, EC 2.4.1.256). Catalysed by alpha-1,2-glucosyltransferase: 114060537.

N-glycan biosynthesis, complex type (module M00075, complete in this genome)
1) (GlcNAc)3 (Man)5 (Asn)1 => (GlcNAc)3 (Man)3 (Asn)1. G00013 + 2 H2O <=> G00014 + 2 alpha-D-Mannose (R05984, EC 3.2.1.114). Catalysed by alpha-mannosidase II: MAN2A1 (114056033), MAN2A2 (114064253).
2) (GlcNAc)3 (Man)3 (Asn)1 => (GlcNAc)4 (Man)3 (Asn)1. UDP-N-acetyl-D-glucosamine + G00014 <=> UDP + G00015 (R05985, EC 2.4.1.143). Catalysed by alpha-1,6-mannosyl-glycoprotein beta-1,2-N-acetylglucosaminyltransferase: MGAT2 (114069218).
3) (GlcNAc)4 (Man)3 (Asn)1 => (GlcNAc)5 (Man)3 (Asn)1. UDP-N-acetyl-D-glucosamine + G00015 <=> UDP + G00019 (R05986, EC 2.4.1.144). Catalysed by beta-1,4-mannosyl-glycoprotein beta-1,4-N-acetylglucosaminyltransferase: MGAT3 (114055359).
4) From the product of step 2: (GlcNAc)4 (Man)3 (Asn)1 => (GlcNAc)5 (Man)3 (Asn)1. UDP-N-acetyl-D-glucosamine + G00015 <=> UDP + G00020 (R05987, EC 2.4.1.145). Catalysed by alpha-1,3-mannosylglycoprotein beta-1,4-N-acetylglucosaminyltransferase A/B: MGAT4D (114058391), MGAT4A (114063968), MGAT4B (114071245).
5) (GlcNAc)5 (Man)3 (Asn)1 => (GlcNAc)6 (Man)3 (Asn)1. UDP-N-acetyl-D-glucosamine + G00020 <=> UDP + G00021 (R05991, EC 2.4.1.155). Catalysed by alpha-1,3(6)-mannosylglycoprotein beta-1,6-N-acetyl-glucosaminyltransferase: MGAT5 (114062071); mannosyl alpha-1,6-glycoprotein beta-1,6-N-acetyl-glucosaminyltransferase, isozyme B: MGAT5B (114058596).
6) (GlcNAc)6 (Man)3 (Asn)1 => (GlcNAc)7 (Man)3 (Asn)1. UDP-N-acetyl-D-glucosamine + G00021 <=> UDP + G00022 (R05992, EC 2.4.1.201). Catalysed by alpha-1,3-mannosylglycoprotein beta-1,4-N-acetylglucosaminyltransferase C: MGAT4C (114064493), 114068544.
7) From the product of step 2: (GlcNAc)4 (Man)3 (Asn)1 => Core fucose. GDP-L-fucose + G00015 <=> GDP + Core fucose (R05988, EC 2.4.1.68). Catalysed by glycoprotein 6-alpha-L-fucosyltransferase: FUT8 (114058498).
8) Core fucose => (Gal)2 (GlcNAc)4 (LFuc)1 (Man)3 (Asn)1. 2 UDP-D-galactose + Core fucose <=> 2 UDP + G00017 (R05989, EC 2.4.1.38). Catalysed by beta-1,4-galactosyltransferase 1: B4GALT1 (114057877); beta-1,4-galactosyltransferase 2: B4GALT2 (114061818); beta-1,4-galactosyltransferase 3: 114055095, B4GALT3 (114072102).
9) (Gal)2 (GlcNAc)4 (LFuc)1 (Man)3 (Asn)1 => DS 3. 2 CMP-N-acetylneuraminate + G00017 <=> 2 CMP + DS 3 (R05990, EC 2.4.3.1). Catalysed by beta-galactoside alpha-2,6-sialyltransferase (sialyltransferase 1): ST6GAL1 (114057719).

N-glycan precursor trimming (module M00073, partly present)
1) (Glc)3 (GlcNAc)2 (Man)9 (Asn)1 => (Glc)2 (GlcNAc)2 (Man)9 (Asn)1. H2O + G00009 <=> beta-D-Glucose + G00171 (R05979, EC 3.2.1.106). Catalysed by mannosyl-oligosaccharide glucosidase: MOGS (114068886).
2) (Glc)2 (GlcNAc)2 (Man)9 (Asn)1 => (Glc)1 (GlcNAc)2 (Man)9 (Asn)1. Reaction R05980. No gene is listed for this step.
3) (Glc)1 (GlcNAc)2 (Man)9 (Asn)1 => (GlcNAc)2 (Man)9 (Asn)1. Reaction R05981. No gene is listed for this step.
4) (GlcNAc)2 (Man)9 (Asn)1 => (GlcNAc)2 (Man)8 (Asn)1. H2O + G00011 <=> D-Mannose + G10694 (R06722, EC 3.2.1.209). Catalysed by endoplasmic reticulum Man9GlcNAc2 1,2-alpha-mannosidase: MAN1B1 (114064126).
5) (GlcNAc)2 (Man)8 (Asn)1 => (GlcNAc)2 (Man)5 (Asn)1. G10694 + 3 H2O <=> G00012 + 3 D-Mannose (R12479, EC 3.2.1.113). Catalysed by mannosyl-oligosaccharide alpha-1,2-mannosidase: MAN1A2 (114058197), MAN1A1 (114066157), 114067076, MAN1C1 (114069020).

Further reactions
(Glc)3 (GlcNAc)2 (Man)9 (PP-Dol)1 + Protein asparagine => Dolichyl diphosphate + (Glc)3 (GlcNAc)2 (Man)9 (Asn)1. Protein asparagine + G00008 <=> Dolichyl diphosphate + G00009 (R05976, EC 2.4.99.18). Catalysed by dolichyl-diphosphooligosaccharide---protein glycosyltransferase subunit 4: OST4 (114070000); dolichyl-diphosphooligosaccharide---protein glycosyltransferase: STT3B (114064558), STT3A (114064596); dolichyl-diphosphooligosaccharide---protein glycosyltransferase subunit 1 (ribophorin I): RPN1 (114057954); dolichyl-diphosphooligosaccharide---protein glycosyltransferase subunit 2 (ribophorin II): RPN2 (114058086); dolichyl-diphosphooligosaccharide---protein glycosyltransferase subunit DAD1/OST2: DAD1 (114071424); dolichyl-diphosphooligosaccharide---protein glycosyltransferase subunit DDOST/WBP1: DDOST (114068921); dolichyl-diphosphooligosaccharide---protein glycosyltransferase subunit MAGT1/TUSC3: TUSC3 (114063809), MAGT1 (114063988); oligosaccharyltransferase complex subunit OSTC: OSTC (114057916); transmembrane protein 258: TMEM258 (114063361); dolichyl-diphosphooligosaccharide--protein glycosyltransferase subunit KCP2: KRTCAP2 (114073670).
Dolichol => Dolichyl phosphate. CTP + Dolichol <=> CDP + Dolichyl phosphate (R01018, EC 2.7.1.108). Catalysed by dolichol kinase: DOLK (114054519).
GDP-mannose + Dolichyl phosphate => Dolichyl phosphate D-mannose. GDP-mannose + Dolichyl phosphate <=> GDP + Dolichyl phosphate D-mannose (R01009, EC 2.4.1.83). Catalysed by dolichol-phosphate mannosyltransferase: DPM1 (114056249); dolichol phosphate-mannose biosynthesis regulatory protein: DPM2 (114054555); dolichol-phosphate mannosyltransferase subunit 3: DPM3 (114069577), 114072154.
Dolichyl diphosphate => Dolichyl phosphate. Dolichyl diphosphate + H2O <=> Dolichyl phosphate + Orthophosphate (R01004, EC 3.6.1.43). Catalysed by dolichyldiphosphatase: DOLPP1 (114054516).
Polyprenol => Dolichol. Dolichol + NADP+ <=> Polyprenol + NADPH + H+ (R12299, EC 1.3.1.94). Catalysed by 3-oxo-5-alpha-steroid 4-dehydrogenase 3 / polyprenol reductase: SRD5A3 (114058307).
Polyprenol => ditrans,polycis-Polyprenal. Polyprenol + NAD+ <=> ditrans,polycis-Polyprenal + NADH + H+ (R13402, EC 1.1.1.441). Catalysed by polyprenol dehydrogenase [NAD(P)H]: DHRSX (114061203).
ditrans,polycis-Polyprenal => Dolichal. Dolichal + NADP+ <=> ditrans,polycis-Polyprenal + NADPH + H+ (R13444, EC 1.3.1.94). Catalysed by 3-oxo-5-alpha-steroid 4-dehydrogenase 3 / polyprenol reductase: SRD5A3.
Dolichal => Dolichol. Dolichol + NADP+ <=> Dolichal + NADPH + H+ (R13403, EC 1.1.1.441). Catalysed by polyprenol dehydrogenase [NAD(P)H]: DHRSX.

Interactions and regulation (reference wiring, genes placed by orthology)
MAN1B1 is linked to MAN1A2 group (MAN1A2, MAN1A1, MAN1C1, 114067076 [MAN1A_C]) (relation type not given).

Other genes on the map
ST6GAL2 (114066979): beta-galactoside alpha-2,6-sialyltransferase (sialyltransferase 2) [K00779; EC 2.4.3.1]

Modules complete in this genome
N-glycan precursor biosynthesis (M00055)
N-glycosylation by oligosaccharyltransferase (M00072)
N-glycan biosynthesis, complex type (M00075)
